Protein homeostasis > ubiquitin-proteasome system > ubiquitin-fold protein conjugation > Cullin-based ubiquitylation complexes > SKP1-CUL1-FBX (SCF) E3 ubiquitin ligase complexes > F-BOX substrate adaptor activities > substrate adaptor (FBX)
Glycine max, MapMan bin assignment (MapMan store resource 533)

Identifier: 19.2.2.8.1.4.3
Parent bin: Protein homeostasis > ubiquitin-proteasome system > ubiquitin-fold protein conjugation > Cullin-based ubiquitylation complexes > SKP1-CUL1-FBX (SCF) E3 ubiquitin ligase complexes > F-BOX substrate adaptor activities

Genes assigned to this bin (148):
- glyma.01g087400
- glyma.03g106100
- glyma.04g041800
- glyma.07g061400
- glyma.07g175900
- glyma.08g221300
- glyma.14g160200
- glyma.15g067600
- glyma.15g069000
- glyma.15g101700
- glyma.15g137700
- glyma.16g164000
- glyma.18g160800
- glyma.18g161100
- glyma.18g161600
- glyma.18g161800
- glyma.18g161900
- glyma.18g162400
- glyma.18g162800
- glyma.18g163200
- glyma.18g167700
- glyma.18g168400
- glyma.19g048100
- glyma.19g129700
- glyma.20g163800
- glyma.u003700
- LOC100305923 (uncharacterized LOC100305923)
- LOC100306324 (uncharacterized LOC100306324)
- LOC100775231 (F-box protein At4g35930)
- LOC100777333 (F-box protein At1g10780)
- LOC100778313 (F-box protein SKIP22)
- LOC100778469 (F-box protein At2g32560)
- LOC100778591 (F-box protein SKIP31)
- LOC100779319 (F-box protein SKIP2)
- LOC100779426 (F-box/kelch-repeat protein At3g23880)
- LOC100779721 (F-box/kelch-repeat protein At3g61590)
- LOC100779800 (F-box/kelch-repeat protein At3g23880)
- LOC100780493 (uncharacterized LOC100780493)
- LOC100781833 (F-box/FBD/LRR-repeat protein At1g13570)
- LOC100782045 (F-box/kelch-repeat protein At1g57790)
- LOC100782176 (uncharacterized LOC100782176)
- LOC100783300 (F-box/kelch-repeat protein SKIP4)
- LOC100784413 (protein ApaG)
- LOC100784812 (F-box/kelch-repeat protein SKIP4)
- LOC100786704 (F-box protein 7-like)
- LOC100786847 (F-box/LRR-repeat protein At1g67190)
- LOC100786866 (F-box/LRR-repeat protein At5g63520)
- LOC100787302 (F-box protein At4g35930)
- LOC100787875 (F-box protein SKIP1)
- LOC100788163 (F-box protein At1g47056)
- LOC100788845 (F-box protein SKP2B)
- LOC100788876 (F-box protein At2g26850)
- LOC100789353 (F-box/LRR-repeat protein 10)
- LOC100789652 (F-box domain-containing protein)
- LOC100789763 (F-box protein CPR1)
- LOC100790478 (F-box protein At1g10780)
- LOC100790643 (F-box protein At2g26850)
- LOC100791213 (F-box protein CPR1)
- LOC100791336 (F-box protein SKIP2)
- LOC100791592 (F-box/kelch-repeat protein At3g23880)
- LOC100791638 (F-box protein At5g67140)
- LOC100792331 (F-box/LRR-repeat protein At1g67190)
- LOC100792669 (F-box/LRR-repeat protein 17)
- LOC100793275 (F-box protein SKP2B-like)
- LOC100794415 (F-box protein At2g26850)
- LOC100794471 (F-box protein At1g61340)
- LOC100794477 (F-box protein At5g46170)
- LOC100795294 (F-box/kelch-repeat protein At5g15710)
- LOC100795992 (F-box protein At2g26850)
- LOC100796060 (F-box/kelch-repeat protein At1g57790)
- LOC100796338 (F-box protein SKIP22)
- LOC100796362 (F-box protein SKIP31)
- LOC100796474 (F-box/kelch-repeat protein At3g23880)
- LOC100796581 (F-box protein At1g61340)
- LOC100797044 (F-box protein At2g32560)
- LOC100797585 (F-box protein At2g26850)
- LOC100797840 (F-box protein SKP2A)
- LOC100798211 (F-box/kelch-repeat protein SKIP4)
- LOC100798737 (F-box/kelch-repeat protein SKIP4)
- LOC100799029 (uncharacterized LOC100799029)
- LOC100799458 (F-box protein At1g61340)
- LOC100800263 (F-box protein 7)
- LOC100801819 (F-box protein At2g26850)
- LOC100802150 (F-box protein SKIP2)
- LOC100802298 (F-box protein At5g46170)
- LOC100802666 (F-box/kelch-repeat protein At3g06240)
- LOC100803782 (F-box/kelch-repeat protein At3g23880)
- LOC100804357 (F-box/LRR-repeat protein At1g67190)
- LOC100804485 (F-box protein)
- LOC100806109 (F-box protein At2g26850)
- LOC100806184 (F-box/kelch-repeat protein At3g06240)
- LOC100806231 (F-box protein At1g47056)
- LOC100806911 (F-box protein At1g10780)
- LOC100806947 (F-box/FBD/LRR-repeat protein At1g13570)
- LOC100807249 (F-box/kelch-repeat protein At1g51550)
- LOC100807711 (F-box protein SKIP2)
- LOC100808414 (F-box protein SKIP5-like)
- LOC100808797 (F-box protein At2g26850)
- LOC100809651 (F-box/kelch-repeat protein At1g57790-like)
- LOC100809732 (F-box/kelch-repeat protein At3g06240)
- LOC100809876 (F-box protein SKIP16-like)
- LOC100810036 (F-box protein FBW2)
- LOC100810449 (F-box protein At1g61340)
- LOC100811082 (F-box/LRR-repeat protein 17)
- LOC100811223 (F-box protein At5g49610)
- LOC100813865 (F-box protein CPR1)
- LOC100815072 (F-box and associated interaction domain-containing protein)
- LOC100815109 (F-box protein At5g39250)
- LOC100815170 (F-box/LRR-repeat protein 17)
- LOC100815778 (F-box/LRR-repeat protein At5g63520)
- LOC100817022 (F-box protein SKIP2)
- LOC100817678 (F-box/kelch-repeat protein At3g61590)
- LOC100818247 (F-box protein At1g10780)
- LOC100818928 (F-box protein SKP2B)
- LOC100819793 (F-box/LRR-repeat protein 17)
- LOC102660222 (F-box/kelch-repeat protein At3g06240)
- LOC102662843 (F-box/kelch-repeat protein At3g23880)
- LOC102663590 (F-box/kelch-repeat protein At3g06240)
- LOC102663838 (F-box/kelch-repeat protein At3g23880)
- LOC102664265 (F-box protein CPR1)
- LOC102664521 (F-box/kelch-repeat protein At3g23880)
- LOC102665498 (F-box/kelch-repeat protein At3g23880)
- LOC102665541 (F-box/kelch-repeat protein At3g23880)
- LOC102665920 (F-box/kelch-repeat protein At3g23880)
- LOC102666003 (F-box/kelch-repeat protein At3g23880)
- LOC102666059 (F-box/kelch-repeat protein At3g23880)
- LOC102666879 (F-box/kelch-repeat protein At3g06240)
- LOC102666966 (F-box/kelch-repeat protein At3g06240)
- LOC102667753 (F-box/kelch-repeat protein At3g23880)
- LOC102669359 (F-box/kelch-repeat protein At3g23880)
- LOC102669375 (F-box/kelch-repeat protein At3g23880)
- LOC102669490 (F-box/kelch-repeat protein At3g23880)
- LOC102669851 (F-box/kelch-repeat protein At3g06240)
- LOC102670327 (F-box/kelch-repeat protein At3g23880)
- LOC102670462 (F-box/kelch-repeat protein At3g23880)
- LOC106794155 (F-box/kelch-repeat protein At3g23880)
- LOC106797043 (F-box/kelch-repeat protein At3g06240)
- LOC106797296 (F-box/kelch-repeat protein At3g23880)
- LOC106798883 (F-box/kelch-repeat protein At3g23880)
- LOC113001909 (F-box/kelch-repeat protein At3g23880)
- LOC121172614 (F-box/kelch-repeat protein At5g15710)
- LOC121173709 (F-box/kelch-repeat protein At3g06240)
- LOC121173710 (F-box/kelch-repeat protein At3g06240)
- LOC121173711 (F-box/kelch-repeat protein At3g06240)
- LOC121173712 (F-box protein CPR1)
- LOC121173954 (F-box/kelch-repeat protein At3g23880)
- LOC121174173 (F-box/kelch-repeat protein At3g23880)
- SKIP16 (F-box protein SKIP16-like)
